Glutathione biosynthesis in Taenia asiatica

Class: Sulfur metabolism. Proteins placed by automatic annotation (unreviewed entries).

Sub-pathway: glutathione from L-cysteine and L-glutamate
Step 1 of 2: glutamate--cysteine ligase (EC 6.3.2.2). Genes: TASK_LOCUS1881 (A0A0R3VWT6)
  L-cysteine + L-glutamate + ATP = gamma-L-glutamyl-L-cysteine + ADP + phosphate + H(+) [RHEA:13285]
Step 2 of 2: glutathione synthase (EC 6.3.2.3). Genes: TASK_LOCUS155 (A0A0R3VSK7)
  gamma-L-glutamyl-L-cysteine + glycine + ATP = glutathione + ADP + phosphate + H(+) [RHEA:13557]

Not placed at a step:
Other members. Genes: TASK_LOCUS4831 (A0A0R3W4A0)
